A KEGG organism pathway
Organism: Acholeplasma hippikon (Prokaryotes > Bacteria > Mycoplasmatota > Acholeplasma)
Genes are placed on KEGG's reference pathway by orthology. The organism may not use every step.
Only part of this genome's gene assignments is listed here.

## Genes
- secA (NCTC10172_00682): preprotein translocase subunit SecA [K03070; EC 7.4.2.8]
- NCTC10172_00049: preprotein translocase, SecG subunit [K03075]
- secY (NCTC10172_00986): preprotein translocase subunit SecY [K03076]
- ffh (NCTC10172_00665): signal recognition particle protein [K03106; EC 3.6.5.4]
- ftsY (NCTC10172_00667): cell division protein FTSY [K03110]
- misCB (NCTC10172_01086): Membrane protein YidC 1 [K03217]

Name of this pathway: Bacterial secretion system - Acholeplasma hippikon
KEGG pathway ahk03070
Class: Environmental Information Processing > Membrane transport
